One subsystem of AGORA2 Staphylococcus cohnii hu 01, a genome-scale metabolic model of Staphylococcus cohnii hu 01, version 2.01: 8 reactions and 19 genes.

reaction | equation | compartment | EC | gene rule | PMID
3, 4-Dihydroxyphenylethyleneglycol:NAD+ Oxidoreductase | 3,4-Dihydroxymandelaldehyde + proton + Nicotinamide adenine dinucleotide - reduced <=> 3,4-Dihydroxyphenylethyleneglycol + Nicotinamide adenine dinucleotide | cytosol | 1.1.1.1 | g.213837.CDS.849 or g.213837.CDS.1565 or g.213837.CDS.1071 or g.213837.CDS.4605 | -
3-Hydroxyphenylacetate,NADH:oxygen oxidoreductase (3-hydroxylating) | 3-Hydroxyphenylacetate + proton + Nicotinamide adenine dinucleotide - reduced + O2 => (3,4-dihydroxyphenyl)acetate + Water + Nicotinamide adenine dinucleotide | cytosol | 1.14.13.3 | g.213837.CDS.3805 | -
4-hydroxyphenylacetate,nadh[c]:oxygen oxidoreductase (3-hydroxylating) | 4-hydroxyphenylacetate + proton + Nicotinamide adenine dinucleotide - reduced + O2 => (3,4-dihydroxyphenyl)acetate + Water + Nicotinamide adenine dinucleotide | cytosol | 1.14.13.3 | g.213837.CDS.3805 | -
prephenate dehydrogenase | Nicotinamide adenine dinucleotide + Prephenate => 3-(4-hydroxyphenyl)pyruvate + Carbon dioxide + Nicotinamide adenine dinucleotide - reduced | cytosol | 1.3.1.12 | g.213837.CDS.1266 | -
4-Hydroxyphenylpyruvate:Oxygen Oxidoreductase | 3-(4-hydroxyphenyl)pyruvate + O2 => Carbon dioxide + homogentisate | cytosol | 1.13.11.27 | g.213837.CDS.2154 or g.213837.CDS.2154 | -
Homogentisate:Oxygen 1, 2-Oxidoreductase (Decyclizing) | homogentisate + O2 => 4-maleylacetoacetate + proton | cytosol | 1.13.11.5 | g.213837.CDS.2284 | -
Tyrosine Transaminase | 2-Oxoglutarate + L-tyrosine <=> 3-(4-hydroxyphenyl)pyruvate + L-glutamate | cytosol | 2.6.1.1, 2.6.1.5, 2.6.1.57, 2.6.1.9 | (g.213837.CDS.3588 or g.213837.CDS.4337 or g.213837.CDS.3334 or g.213837.CDS.5482 or g.213837.CDS.1971 or g.213837.CDS.2352 or g.213837.CDS.2870 or g.213837.CDS.3595 or g.213837.CDS.2680) or ((g.213837.CDS.3705 or g.213837.CDS.1436) and (g.213837.CDS.3705 or g.213837.CDS.1436)) | -
PrephenateNADP+ oxidoreductase(decarboxylating) | Nicotinamide adenine dinucleotide phosphate + Prephenate => 3-(4-hydroxyphenyl)pyruvate + Carbon dioxide + Nicotinamide adenine dinucleotide phosphate - reduced | cytosol | 1.3.1.13 | g.213837.CDS.1266 | -

Subsystem: Tyrosine metabolism